One subsystem of 2758443.3 (emmamglass/ProbioticsAndWomensHealth), a genome-scale metabolic model of Mixta mediterraneensis: 34 reactions and 47 genes.
The model file names no subsystems; reactions are grouped by the subsystem or pathway that their identifiers have in BiGG, VMH, KEGG or MetaCyc, so a group may be only a fragment of its pathway.
Identifiers like lxl:KDY119_03100 are KEGG genes, often of other species, which seem to stand in for this genome's matching genes.

- 4-Guanidinobutanamide + H2O => 4-Guanidinobutanoate + NH3 in the cytosol. 4-Guanidinobutanamide amidohydrolase (EC 3.5.1.4), encoded by lxl:KDY119_03100 or lagg:B0E33_10030.
- 4-Hydroxy-L-glutamate + NADH + 2 H+ <=> L-4-Hydroxyglutamatesemialdehyde + H2O + NAD in the cytosol. L-erythro-4-Hydroxyglutamate:NAD+ oxidoreductase (EC 1.5.1.12, 1.5.99.8), encoded by pva:Pvag_1746.
- L-Arginine + H+ <=> CO2 + Agmatine in the cytosol. ARGDC (EC 4.1.1.19), encoded by pagc:BEE12_03330.
- Agmatine + H2O => Urea + Putrescine in the cytosol. Agmatinase (EC 3.5.3.11), encoded by pao:Pat9b_3207.
- ATP + Urea + H2CO3 <=> ADP + Phosphate + H+ + Allophanate in the cytosol. Urea:carbon-dioxide ligase (ADP-forming) (EC 6.3.4.6), encoded by pagc:BEE12_10005 or pao:Pat9b_0598.
- Allophanate + H2O + 3 H+ => 2 CO2 + 2 NH3 in the cytosol. Urea-1-carboxylate amidohydrolase (EC 3.5.1.54), encoded by acb:A1S_1269 or pao:Pat9b_0599 or ndp:E2C04_14660 or rle:pRL100433.
- Acetyl-CoA + Putrescine => N-Acetylputrescine + CoA + H+ in the cytosol. Acetyl-Coa:Putrescine N-Acetyltransferase (EC 2.3.1.57), encoded by pva:Pvag_2351 or fmg:HYN48_00045 or nac:AQV86_03820 or spri:SPRI_2762 or hdl:HALDL1_16270.
- ATP + L-Glutamate + Putrescine => gamma-L-Glutamylputrescine + ADP + Phosphate + H+ in the cytosol. glutamate putrescine ligase (EC 6.3.1.11), encoded by pva:Pvag_1945.
- gamma-L-Glutamylputrescine + H2O + O2 => gamma-glutamyl-gamma-butyraldehyde + NH3 + H2O2 in the cytosol. rxn05124 (EC 1.4.3.-, 1.4.3.M3), encoded by pam:PANA_2465 or pao:Pat9b_2557 or bac:BamMC406_5161.
- gamma-Glutamyl-GABA + H2O <=> GABA + L-Glutamate in the cytosol. 4-(Glutamylamino)butanoate amidohydrolase (EC 3.5.1.94), encoded by pey:EE896_06980.
- Acetyl-CoA + L-Glutamate => N-Acetyl-L-glutamate + CoA + H+ in the cytosol. Amino-Acid N-Acetyltransferase (EC 2.3.1.1), encoded by pagc:BEE12_03015 or cte:CT2212 or spri:SPRI_3396 or mbac:BN1209_1516.
- ATP + N-Acetyl-L-glutamate <=> n-acetylglutamyl-phosphate + ADP in the cytosol. ACETYLGLUTKIN-RXN (EC 2.7.2.8), encoded by pstw:DSJ_02770.
- NADPH + H+ + n-acetylglutamyl-phosphate <=> 2-Acetamido-5-oxopentanoate + NADP + Phosphate in the cytosol. N-Acetyl-G-Glutamyl-Phosphate Reductase, Irreversible, Mitochondrial (EC 1.2.1.38), encoded by plf:PANA5342_0194.
- 2-Oxoglutarate + N-Acetylornithine <=> L-Glutamate + 2-Acetamido-5-oxopentanoate in the cytosol. 2-N-acetyl-L-ornithine:2-oxoglutarate 5-aminotransferase (EC 2.6.1.11), encoded by pagc:BEE12_05085.
- L-Glutamate5-semialdehyde + H2O + NAD <=> NADH + L-Glutamate + 2 H+ in the cytosol. L-Glutamate 5-semialdehyde:NAD+ oxidoreductase (EC 1.2.1.88, 1.5.1.12), encoded by pva:Pvag_1746.
- H2O + N-Succinyl-L-glutamate <=> L-Glutamate + Succinate in the cytosol. N-Succinyl-L-Glutamate Amidohydrolase (EC 3.5.1.96), encoded by pagc:BEE12_15255.
- (2S,4R)-2-amino-4-hydroxypentanedioate + 2-Oxoglutarate <=> (2R)-2-hydroxy-4-oxopentanedioate + L-Glutamate in the cytosol. L-erythro-4-Hydroxyglutamate:2-oxoglutarate aminotransferase (EC 2.6.1.1, 2.6.1.23), encoded by pam:PANA_1370 or pmut:DPM13_18890.
- ATP + L-Glutamate <=> ADP + L-Glutamyl 5-phosphate in the cytosol. ATP-L-glutamate 5-phosphotransferase (EC 2.7.2.11), encoded by pagg:AL522_08365.
- L-Glutamyl 5-phosphate + NADPH + H+ => NADP + Phosphate + L-Glutamate5-semialdehyde in the cytosol. Glutamate-5-Semialdehyde Dehydrogenase, Glyoxysome (EC 1.2.1.41), encoded by pva:Pvag_0283.
- 2-Oxoglutarate + N2-Succinyl-L-ornithine <=> L-Glutamate + N-Succinyl-L-glutamate 5-semialdehyde in the cytosol. N2-Succinyl-L-Ornithine:2-Oxoglutarate 5-Aminotransferase (EC 2.6.1.13, 2.6.1.81), encoded by pagg:AL522_12825.
- N-Succinyl-L-glutamate 5-semialdehyde + H2O + NAD <=> N-Succinyl-L-glutamate + NADH + 2 H+ in the cytosol. N-Succinyl-L-Glutamate 5-Semialdehyde:Nad+ Oxidoreductase (EC 1.2.1.-, 1.2.1.71), encoded by pva:Pvag_1116.
- trans-4-Hydroxy-L-proline + NAD <=> 3-Hydroxy-L-1-pyrroline-5-carboxylate + NADH + 2 H+ in the cytosol. HPROa (EC 1.5.1.2), encoded by aka:TKWG_11425 or fpla:A4U99_07255 or pao:Pat9b_0876.
- NADP + trans-4-Hydroxy-L-proline <=> NADPH + 2 H+ + 3-Hydroxy-L-1-pyrroline-5-carboxylate in the cytosol. L-hydroxyproline dehydrogenase (NADP) (EC 1.5.1.2), encoded by aka:TKWG_11425 or fpla:A4U99_07255 or pao:Pat9b_0876.
- N-Acetyl-L-citrulline + H2O <=> Acetate + Citrulline in the cytosol. N-acetyl-L-citrulline amidohydrolase (EC 3.5.1.16), encoded by pao:Pat9b_5452 or pagg:AL522_03825.
- N-Acetylornithine + H2O <=> Acetate + Ornithine in the cytosol. 2-N-acetyl-L-ornithine amidohydrolase (EC 3.5.1.14, 3.5.1.16), encoded by pao:Pat9b_5452 or pagg:AL522_03825.
- Ornithine + H+ => Putrescine + CO2 in the cytosol. Ornithine Decarboxylase (EC 4.1.1.17), encoded by pam:PANA_3238.
- Ornithine => L-Proline + NH3 in the cytosol. L-Ornithine Ammonia-Lyase (Cyclizing; L-Proline-Forming) (EC 4.3.1.12), encoded by car:cauri_1343.
- NADP + L-Proline <=> NADPH + 2 H+ + 1-Pyrroline-5-carboxylate in the cytosol. 1-pyrroline-5-carboxylate reductase (EC 1.5.1.2), encoded by aka:TKWG_11425 or fpla:A4U99_07255 or pao:Pat9b_0876.
- NAD + L-Proline <=> NADH + 2 H+ + 1-Pyrroline-5-carboxylate in the cytosol. 1-pyrroline-5-carboxylate reductase (EC 1.5.1.2), encoded by aka:TKWG_11425 or fpla:A4U99_07255 or pao:Pat9b_0876.
- L-Proline => D-Proline in the cytosol. Proline Racemase (EC 5.1.1.4), encoded by hdi:HDIA_0807.
- Carbamoylphosphate + Ornithine => Citrulline + Phosphate + H+ in the cytosol. Carbamoyl-phosphate:L-ornithine carbamoyltransferase (EC 2.1.3.3), encoded by pam:PANA_0489.
- L-Arginine + Succinyl-CoA => CoA + H+ + N2-Succinyl-L-arginine in the cytosol. Succinyl-Coa:L-Arginine N2-Succinyltransferase (EC 2.3.1.109), encoded by pey:EE896_10795.
- N2-Succinyl-L-arginine + 2 H2O + 2 H+ => N2-Succinyl-L-ornithine + CO2 + 2 NH3 in the cytosol. N2-Succinyl-L-Arginine Iminohydrolase (Decarboxylating) (EC 2.6.1.69, 3.5.3.23), encoded by pagc:BEE12_15250.
- NH3 + 2,5-Dioxopentanoate => 1-Pyrroline-4-hydroxy-2-carboxylate + H2O + H+ in the cytosol. 1-Pyrroline-4-hydroxy-2-carboxylate aminohydrolase (decyclizing) (EC 3.5.4.22), encoded by bop:AXW83_21390.

Genes: pam:PANA_3238, lxl:KDY119_03100, lagg:B0E33_10030, pao:Pat9b_3207, pagc:BEE12_03015, cte:CT2212, spri:SPRI_3396, mbac:BN1209_1516, pva:Pvag_1746, pagc:BEE12_03330, car:cauri_1343, pagc:BEE12_15250, pam:PANA_2465, pao:Pat9b_2557, bac:BamMC406_5161, pey:EE896_06980, pva:Pvag_2351, fmg:HYN48_00045, nac:AQV86_03820, spri:SPRI_2762, hdl:HALDL1_16270, aka:TKWG_11425, fpla:A4U99_07255, pao:Pat9b_0876, acb:A1S_1269, pao:Pat9b_0599, ndp:E2C04_14660, rle:pRL100433, pam:PANA_0489, pao:Pat9b_5452, pagg:AL522_03825, pagc:BEE12_10005, pao:Pat9b_0598, pstw:DSJ_02770, pva:Pvag_1116, pva:Pvag_0283, pey:EE896_10795, plf:PANA5342_0194, hdi:HDIA_0807, bop:AXW83_21390, pagc:BEE12_15255, pva:Pvag_1945, pam:PANA_1370, pmut:DPM13_18890, pagg:AL522_08365, pagc:BEE12_05085, pagg:AL522_12825

Subsystem: Arginine and proline metabolism